Organism: Setaria italica
Source: MapMan bin assignment (PLAZA 5.0)

Genes assigned to this bin (2):
- Seita.J010900
- Seita.4G217200

MapMan bin: Cellular respiration > oxidative phosphorylation > cytochrome c oxidase complex > core components > component COX1
Identifier: 2.4.5.1.1
Parent bin: Cellular respiration > oxidative phosphorylation > cytochrome c oxidase complex > core components
